# Protein translocation > nucleus > nucleocytoplasmic transport > nuclear pore complex (NPC) > central subcomplex

Organism: Petunia axillaris
Source: MapMan bin assignment (PLAZA 5.0)

Protein translocation > nucleus > nucleocytoplasmic transport > nuclear pore complex (NPC) > central subcomplex > nucleoporin (NUP98) (4):
Peaxi162Scf00035g00021, Peaxi162Scf00035g00412, Peaxi162Scf00074g00016, Peaxi162Scf00856g00014

Protein translocation > nucleus > nucleocytoplasmic transport > nuclear pore complex (NPC) > central subcomplex > nucleoporin (NUP62) (1):
Peaxi162Scf00377g00722

Protein translocation > nucleus > nucleocytoplasmic transport > nuclear pore complex (NPC) > central subcomplex > nucleoporin (NUP58) (1):
Peaxi162Scf00993g00022

Protein translocation > nucleus > nucleocytoplasmic transport > nuclear pore complex (NPC) > central subcomplex > nucleoporin (NUP54) (1):
Peaxi162Scf00518g00512

Protein translocation > nucleus > nucleocytoplasmic transport > nuclear pore complex (NPC) > central subcomplex > nucleoporin (NUP35) (3):
Peaxi162Scf00894g00009, Peaxi162Scf11517g00001, Peaxi162Scf00038g00844

Identifier: 23.5.1.1.6
Parent bin: Protein translocation > nucleus > nucleocytoplasmic transport > nuclear pore complex (NPC)
Child terms with annotated genes: Protein translocation > nucleus > nucleocytoplasmic transport > nuclear pore complex (NPC) > central subcomplex > nucleoporin (NUP98) (4); Protein translocation > nucleus > nucleocytoplasmic transport > nuclear pore complex (NPC) > central subcomplex > nucleoporin (NUP62) (1); Protein translocation > nucleus > nucleocytoplasmic transport > nuclear pore complex (NPC) > central subcomplex > nucleoporin (NUP58) (1); Protein translocation > nucleus > nucleocytoplasmic transport > nuclear pore complex (NPC) > central subcomplex > nucleoporin (NUP54) (1); Protein translocation > nucleus > nucleocytoplasmic transport > nuclear pore complex (NPC) > central subcomplex > nucleoporin (NUP35) (3)
